MapMan bin: Chromatin organisation > nucleosome remodeling > other chromatin remodeling activities > SSO1653-like group > chromatin remodeling factor (Mot1)
Species: Eragrostis curvula
Database: MapMan bin assignment (PLAZA 5.0)
Identifier: 12.4.8.2.2
Parent bin: Chromatin organisation > nucleosome remodeling > other chromatin remodeling activities > SSO1653-like group

Genes assigned to this bin (2):
- EJB05_55663
- EJB05_52604
